Pathway: Monobactam biosynthesis - Neisseria subflava
KEGG pathway nsf00261
Organism: Neisseria subflava (Prokaryotes > Bacteria > Betaproteobacteria > Neisseria)
Projected from a reference pathway through KEGG orthologs, so not all of it need apply to this organism.
Class: Metabolism > Biosynthesis of other secondary metabolites

[Reactions]
- L-Aspartate => 4-Phospho-L-aspartate. ATP + L-Aspartate <=> ADP + 4-Phospho-L-aspartate (R00480, EC 2.7.2.4). Catalysed by aspartate kinase: FAH66_01340.
- Sulfate => Adenylyl sulfate. ATP + Sulfate <=> Diphosphate + Adenylyl sulfate (R00529, EC 2.7.7.4). Catalysed by sulfate adenylyltransferase subunit 1: FAH66_09820; sulfate adenylyltransferase subunit 2: cysD (FAH66_09825).
- Pyruvate + L-Aspartate 4-semialdehyde => (2S,4S)-4-Hydroxy-2,3,4,5-tetrahydrodipicolinate. L-Aspartate 4-semialdehyde + Pyruvate <=> (2S,4S)-4-Hydroxy-2,3,4,5-tetrahydrodipicolinate + H2O (R10147, EC 4.3.3.7). Catalysed by 4-hydroxy-tetrahydrodipicolinate synthase: FAH66_04785.
- (2S,4S)-4-Hydroxy-2,3,4,5-tetrahydrodipicolinate => 2,3,4,5-Tetrahydrodipicolinate. 2,3,4,5-Tetrahydrodipicolinate + NAD+ + H2O <=> (2S,4S)-4-Hydroxy-2,3,4,5-tetrahydrodipicolinate + NADH + H+ (R04198, EC 1.17.1.8). Catalysed by 4-hydroxy-tetrahydrodipicolinate reductase: dapB (FAH66_10270).
- (2S,4S)-4-Hydroxy-2,3,4,5-tetrahydrodipicolinate => 2,3,4,5-Tetrahydrodipicolinate. 2,3,4,5-Tetrahydrodipicolinate + NADP+ + H2O <=> (2S,4S)-4-Hydroxy-2,3,4,5-tetrahydrodipicolinate + NADPH + H+ (R04199, EC 1.17.1.8). Catalysed by 4-hydroxy-tetrahydrodipicolinate reductase: dapB.

[Other genes on the map]
- asd (FAH66_09245): aspartate-semialdehyde dehydrogenase [K00133; EC 1.2.1.11]
